Organism: Syntrophomonas wolfei sub wolfei Goettingen G311, genome GCF_000014725.1 (Clostridia); 13 of 20 orthologous groups of one pathway present.

- PurF, Glutamine phosphoribosylpyrophosphate amidotransferase (COG0034; EC 2.4.2.14): SWOL_RS09205 (WP_081424834.1, 481 aa)
  5-phospho-beta-D-ribosylamine + L-glutamate + diphosphate = 5-phospho-alpha-D-ribose 1-diphosphate + L-glutamine + H2O
- PurD, Phosphoribosylamine-glycine ligase (COG0151; EC 6.3.4.13): SWOL_RS09185 (WP_011641167.1, 428 aa)
  5-phospho-beta-D-ribosylamine + glycine + ATP = N(1)-(5-phospho-beta-D-ribosyl)glycinamide + ADP + phosphate + H(+)
- PurN, Folate-dependent phosphoribosylglycinamide formyltransferase (COG0299; EC 2.1.2.2): SWOL_RS09195 (WP_011641169.1, 213 aa)
  N(1)-(5-phospho-beta-D-ribosyl)glycinamide + (6R)-10-formyltetrahydrofolate = N(2)-formyl-N(1)-(5-phospho-beta-D-ribosyl)glycinamide + (6S)-5,6,7,8-tetrahydrofolate + H(+)
- PurL1, Phosphoribosylformylglycinamidine (FGAM) synthase, synthetase domain (COG0046; EC 6.3.5.3): SWOL_RS11240 (WP_011641557.1, 367 aa)
  N(2)-formyl-N(1)-(5-phospho-beta-D-ribosyl)glycinamide + L-glutamine + ATP + H2O = 2-formamido-N(1)-(5-O-phospho-beta-D-ribosyl)acetamidine + L-glutamate + ADP + phosphate + H(+)
- PurM, Phosphoribosylaminoimidazole (AIR) synthetase (COG0150; EC 6.3.3.1): SWOL_RS09200 (WP_011641170.1, 345 aa)
  2-formamido-N(1)-(5-O-phospho-beta-D-ribosyl)acetamidine + ATP = 5-amino-1-(5-phospho-beta-D-ribosyl)imidazole + ADP + phosphate + H(+)
- PurE, Phosphoribosylcarboxyaminoimidazole (NCAIR) mutase (COG0041; EC 5.4.99.18): SWOL_RS09215 (WP_011641173.1, 171 aa)
  5-carboxyamino-1-(5-phospho-D-ribosyl)imidazole + H(+) = 5-amino-1-(5-phospho-D-ribosyl)imidazole-4-carboxylate
- PurC, Phosphoribosylaminoimidazole-succinocarboxamide (SAICAR) synthase (COG0152; EC 6.3.2.6): SWOL_RS06215 (WP_011640621.1, 225 aa)
  5-amino-1-(5-phospho-D-ribosyl)imidazole-4-carboxylate + L-aspartate + ATP = (2S)-2-[5-amino-1-(5-phospho-beta-D-ribosyl)imidazole-4-carboxamido]succinate + ADP + phosphate + 2 H(+)
- PurB, Adenylosuccinate lyase (COG0015; EC 4.3.2.2): SWOL_RS09210 (WP_011641172.1, 434 aa)
  (1) N(6)-(1,2-dicarboxyethyl)-AMP = fumarate + AMP. (2) (2S)-2-[5-amino-1-(5-phospho-beta-D-ribosyl)imidazole-4-carboxamido]succinate = 5-amino-1-(5-phospho-beta-D-ribosyl)imidazole-4-carboxamide + fumarate
- PurH, Phosphoribosylaminoimidazolecarboxamide formyltransferase (AICAR transformylase) (COG0138; EC 2.1.2.3): SWOL_RS09190 (WP_011641168.1, 506 aa)
  (6R)-10-formyltetrahydrofolate + 5-amino-1-(5-phospho-beta-D-ribosyl)imidazole-4-carboxamide = 5-formamido-1-(5-phospho-D-ribosyl)imidazole-4-carboxamide + (6S)-5,6,7,8-tetrahydrofolate
- PurA, Adenylosuccinate synthase (COG0104; EC 6.3.4.4): SWOL_RS13090 (WP_011641901.1, 426 aa)
  IMP + L-aspartate + GTP = N(6)-(1,2-dicarboxyethyl)-AMP + GDP + phosphate + 2 H(+)
- GuaB, IMP dehydrogenase/GMP reductase (COG0516; EC 1.1.1.205): SWOL_RS04615 (WP_011640337.1, 484 aa)
  IMP + NAD(+) + H2O = XMP + NADH + H(+)
- GuaA1, GMP synthase, glutamine amidotransferase domain (COG0518; EC 6.3.5.2): SWOL_RS09230 (WP_011641177.1, 510 aa)
  XMP + L-glutamine + ATP + H2O = GMP + L-glutamate + AMP + diphosphate + 2 H(+)
- GuaA2, GMP synthase, PP-ATPase domain/subunit (COG0519; EC 6.3.5.2): SWOL_RS09230 (WP_011641177.1, 510 aa)
  XMP + L-glutamine + ATP + H2O = GMP + L-glutamate + AMP + diphosphate + 2 H(+)
Not found in this genome: PurT (COG0027), PurU (COG0788), PurL2 (COG0047), PurS (COG1828), PurK (COG0026), PurP (COG1759), PurO (COG3363)

Pathway or system: Purine biosynthesis.
